D-alanine biosynthesis in Calidifontibacillus erzurumensis

Class: Amino-acid biosynthesis. Proteins placed by automatic annotation (unreviewed entries).

Sub-pathway: D-alanine from L-alanine
Step 1 of 1: alanine racemase (EC 5.1.1.1). Genes: HR057_11970 (A0A8J8GEL6)
  L-alanine = D-alanine [RHEA:20249]
